(R)-pantothenate biosynthesis in Streptomyces griseofuscus

Class: Cofactor biosynthesis. Proteins placed by automatic annotation (unreviewed entries).

Sub-pathway: (R)-pantoate from 3-methyl-2-oxobutanoate
Step 1 of 2: 3-methyl-2-oxobutanoate hydroxymethyltransferase (EC 2.1.2.11). Genes: panB (CQW44_08785, A0A3R8RNY8), panB (CQW44_02280, A0A426SF42)
  (6R)-5,10-methylene-5,6,7,8-tetrahydrofolate + 3-methyl-2-oxobutanoate + H2O = 2-dehydropantoate + (6S)-5,6,7,8-tetrahydrofolate [RHEA:11824]
Step 2 of 2: 2-dehydropantoate 2-reductase (EC 1.1.1.169). Genes: CQW44_33450 (A0A426RXY9)
  (R)-pantoate + NADP(+) = 2-dehydropantoate + NADPH + H(+) [RHEA:16233]

Sub-pathway: beta-alanine from L-aspartate
Step 1 of 1: aspartate 1-decarboxylase (EC 4.1.1.11). Genes: panD (CQW44_29385, A0A3R8R8P0), panD (CQW44_37195, A0A426RVI3)
  L-aspartate + H(+) = beta-alanine + CO2 [RHEA:19497]

Sub-pathway: (R)-pantothenate from (R)-pantoate and beta-alanine
Step 1 of 1: pantoate--beta-alanine ligase (AMP-forming) (EC 6.3.2.1). Genes: panC (CQW44_36105, A0A3R8QBB3), panC (CQW44_08760, A0A3R8RHN3)
  (R)-pantoate + beta-alanine + ATP = (R)-pantothenate + AMP + diphosphate + H(+) [RHEA:10912]
